Lipoprotein biosynthesis (signal peptide cleavage) in Streptomyces regalis

Class: Protein modification. Proteins placed by automatic annotation (unreviewed entries).

Other members. Genes: lspA (ADL12_35515, A0A117MMB8)
